One subsystem of 2653933.3 (emmamglass/ProbioticsAndWomensHealth), a genome-scale metabolic model of Citrobacter telavivensis: 13 reactions and 8 genes.
The model file names no subsystems; reactions are grouped by the subsystem or pathway that their identifiers have in BiGG, VMH, KEGG or MetaCyc, so a group may be only a fragment of its pathway.
Identifiers like cig:E7741_08340 are KEGG genes, often of other species, which seem to stand in for this genome's matching genes.

1. rxn03603, EC 1.14.12.-
   Toluate + NADPH + O2 + H+ -> 4-Methylcyclohexa-3,5-diene-1,2-cis-diol-1-carboxylic acid + NADP  (cytosol)
   Genes: cig:E7741_08340 or cfar:CI104_13180 or cfar:CI104_13190 or caf:AL524_15075

2. Cis-1,2-Dihydroxy-4-Methylcyclohexa-3,5-Diene-1-Carboxylate:Nad+ Oxidoreductase (Decarboxylating), EC 1.3.1.67
   NAD + 4-Methylcyclohexa-3,5-diene-1,2-cis-diol-1-carboxylic acid -> 4-Methylcatechol + NADH + CO2  (cytosol)
   Genes: cfar:CI104_13175

3. Cis-1,2-Dihydroxy-4-Methylcyclohexa-3,5-Diene-1-Carboxylate:Nadp+ Oxidoreductase (Decarboxylating), EC 1.3.1.67
   NADP + 4-Methylcyclohexa-3,5-diene-1,2-cis-diol-1-carboxylic acid -> NADPH + CO2 + 4-Methylcatechol  (cytosol)
   Genes: cfar:CI104_13175

4. rxn03728, EC 1.14.12.-
   o-Toluate + NADH + O2 + H+ -> 1,2-Dihydroxy-6-methylcyclohexa-3,5-dienecarboxylate + NAD  (cytosol)
   Genes: cig:E7741_08340 or cfar:CI104_13180 or cfar:CI104_13190 or caf:AL524_15075

5. 1,2-Dihydroxy-6-Methylcyclohexa-3,5-Dienecarboxylate:Nad+ Oxidoreductase (Decarboxylating), EC 1.3.1.68
   1,2-Dihydroxy-6-methylcyclohexa-3,5-dienecarboxylate + NAD -> 3-Methylcatechol + NADH + CO2  (cytosol)
   Genes: cfar:CI104_13175

6. benzoate 1,2-dioxygenase, EC 1.14.12.-
   NADH + O2 + H+ + Toluate -> 4-Methylcyclohexa-3,5-diene-1,2-cis-diol-1-carboxylic acid + NAD  (cytosol)
   Genes: cig:E7741_08340 or cfar:CI104_13180 or cfar:CI104_13190 or caf:AL524_15075

7. benzoate 1,2-dioxygenase, EC 1.14.12.-
   m-toluate + NADH + O2 + H+ -> 1,2-Dihydroxy-3-methylcyclohexa-3,5-dienecarboxylate + NAD  (cytosol)
   Genes: cig:E7741_08340 or cfar:CI104_13180 or cfar:CI104_13190 or caf:AL524_15075

8. 1,6-Dihydroxy-5-Methylcyclohexa-2,4-Dienecarboxylate:Nad+ Oxidoreductase (Decarboxylating), EC 1.3.1.-
   1,2-Dihydroxy-3-methylcyclohexa-3,5-dienecarboxylate + NAD -> NADH + CO2 + 3-Methylcatechol  (cytosol)
   Genes: cfar:CI104_13175

9. toluene monooxygenase (pWW0), EC 1.14.15.-
   m-Xylene + NADH + O2 + H+ -> 3-methylbenzylalcohol + H2O + NAD  (cytosol)
   Genes: ag:AAA26027

10. toluene monooxygenase (pWW0), EC 1.14.15.-
   p-Xylene + NADH + O2 + H+ -> 4-Tolylcarbinol + H2O + NAD  (cytosol)
   Genes: ag:AAA26027

11. rxn03742, EC 1.14.15.-
   o-Xylene + NADH + O2 + H+ -> 2-Methylbenzyl alcohol + H2O + NAD  (cytosol)
   Genes: ag:AAA26027

12. Propanal:Nad+ Oxidoreductase (Coa-Acylating), EC 1.2.1.-, 1.2.1.87
   NAD + CoA + Propanal <-> NADH + H+ + Propionyl-CoA  (cytosol)
   Genes: cama:F384_10465

13. 2-Hydroxy-5-Methyl-Cis,Cis-Muconate 2-Oxo-5-Methyl-Cis-Muconate Isomerase, EC 5.3.2.-
   2-Hydroxy-5-methyl-cis,cis-muconate <-> 2-Oxo-5-methyl-cis-muconate  (cytosol)
   Genes: cama:F384_07280

Subsystem: Xylene degradation